Pavir.2NG242800 targets (part 2 of 7)
Panicum virgatum, PlantRegMap

Genes with the motif in their promoter, continued:
Pavir.5KG386900, Pavir.2KG457600, Pavir.6NG025900, Pavir.4NG176400, Pavir.9NG801600, Pavir.9KG577100, Pavir.9NG023600, Pavir.8KG375400, Pavir.J219000, Pavir.9KG306300, Pavir.6KG359100, Pavir.9KG494900, Pavir.7KG148300, Pavir.2NG453200, Pavir.9KG565900, Pavir.5KG663400, Pavir.2KG163500, Pavir.2KG519100, Pavir.2KG587800, Pavir.1KG075200, Pavir.2KG023100, Pavir.4NG003400, Pavir.3NG121300, Pavir.3KG308500, Pavir.6NG199100,
Pavir.2NG634600, Pavir.9NG810800, Pavir.4NG005600, Pavir.1NG304000, Pavir.4KG040900, Pavir.5NG036300, Pavir.6KG254200, Pavir.9NG251700, Pavir.2NG462400, Pavir.2KG594400, Pavir.2NG170100, Pavir.5NG103400, Pavir.1NG256700, Pavir.1NG276700, Pavir.3NG048200, Pavir.3KG274800, Pavir.4KG270800, Pavir.1KG526700, Pavir.5NG405600, Pavir.3NG263300, Pavir.6KG212700, Pavir.J434100, Pavir.8KG090200, Pavir.2KG239400, Pavir.7KG012600,
Pavir.J203800, Pavir.3KG066100, Pavir.1KG229000, Pavir.2KG209000, Pavir.7KG322500, Pavir.1NG561000, Pavir.J189400, Pavir.7NG187000, Pavir.2NG414300, Pavir.5KG324600, Pavir.6NG308200, Pavir.7KG410100, Pavir.6KG325300, Pavir.J411600, Pavir.5NG042000, Pavir.J507300, Pavir.1KG276000, Pavir.7NG167000, Pavir.9KG209500, Pavir.1KG296300, Pavir.4KG150300, Pavir.J724100, Pavir.9NG641800, Pavir.7NG356200, Pavir.4NG309200,
Pavir.8KG269900, Pavir.4KG084500, Pavir.3KG128600, Pavir.9KG302000, Pavir.7KG128800, Pavir.6NG269900, Pavir.4NG308600, Pavir.2NG234800, Pavir.1NG317600, Pavir.1KG080200, Pavir.1KG319600, Pavir.4KG115100, Pavir.5KG411300, Pavir.J153200, Pavir.9NG369300, Pavir.6KG228100, Pavir.9KG028000, Pavir.2KG079000, Pavir.8KG028300, Pavir.5NG334000, Pavir.4NG342900, Pavir.4NG296600, Pavir.7KG264800, Pavir.3KG479100, Pavir.2KG101400,
Pavir.4KG343400, Pavir.5NG198800, Pavir.7KG142500, Pavir.J619800, Pavir.6KG205300, Pavir.7NG195400, Pavir.4KG173700, Pavir.1KG001700, Pavir.3KG540900, Pavir.4NG217200, Pavir.9NG596300, Pavir.5NG575100, Pavir.7KG373300, Pavir.9NG132300, Pavir.J188600, Pavir.3KG546700, Pavir.3KG366500, Pavir.1NG030500, Pavir.7KG272200, Pavir.7NG054100, Pavir.6NG309500, Pavir.6NG016400, Pavir.7NG447200, Pavir.2KG293900, Pavir.2NG061300,
Pavir.4KG247200, Pavir.4KG235100, Pavir.6NG116300, Pavir.9NG254900, Pavir.5KG238900, Pavir.5KG669400, Pavir.1KG321200, Pavir.7NG432800, Pavir.J218400, Pavir.7NG265900, Pavir.9KG307000, Pavir.3NG297200, Pavir.9NG293400, Pavir.J395400, Pavir.8KG234500, Pavir.6NG321900, Pavir.6NG354000, Pavir.1NG080500, Pavir.6NG188600, Pavir.4KG254900, Pavir.7KG017200, Pavir.4KG300300, Pavir.1KG503000, Pavir.9KG426900, Pavir.2KG229400,
Pavir.9NG017500, Pavir.5NG348500, Pavir.3KG240300, Pavir.6NG307400, Pavir.7NG229100, Pavir.9KG520700, Pavir.9KG647100, Pavir.4KG344800, Pavir.9NG436500, Pavir.5NG645800, Pavir.5NG106300, Pavir.8NG036400, Pavir.9KG223400, Pavir.J356700, Pavir.9NG626200, Pavir.7KG274200, Pavir.7NG049000, Pavir.2KG424800, Pavir.9NG778300, Pavir.8KG217700, Pavir.J486900, Pavir.9NG655000, Pavir.1NG181400, Pavir.8KG373200, Pavir.8NG337600,
Pavir.5NG198000, Pavir.2KG361000, Pavir.2KG347100, Pavir.2KG269300, Pavir.9KG184800, Pavir.5NG368800, Pavir.2NG504800, Pavir.9KG488300, Pavir.J091300, Pavir.9NG076500, Pavir.5KG211500, Pavir.8KG146400, Pavir.5NG616400, Pavir.2KG339600, Pavir.7NG230200, Pavir.1NG512400, Pavir.2KG319200, Pavir.6NG097400, Pavir.3NG325400, Pavir.8NG025000, Pavir.2NG595000, Pavir.6KG362100, Pavir.9NG807000, Pavir.8KG241200, Pavir.J057100,
Pavir.1KG546900, Pavir.J068500, Pavir.8NG062900, Pavir.9NG040900, Pavir.2NG080500, Pavir.3KG492500, Pavir.4KG213200, Pavir.J045700, Pavir.8KG388900, Pavir.3KG393700, Pavir.8NG259600, Pavir.9KG011800, Pavir.5KG532200, Pavir.1KG529000, Pavir.3KG175800, Pavir.7KG211300, Pavir.2KG379000, Pavir.J664200, Pavir.7KG250800, Pavir.6KG332100, Pavir.6NG316900, Pavir.4KG395000, Pavir.2KG502200, Pavir.1NG289700, Pavir.7KG409000,
Pavir.5NG166300, Pavir.7KG384600, Pavir.5KG011500, Pavir.3NG269600, Pavir.2NG469200, Pavir.9KG504300, Pavir.9KG386300, Pavir.7NG066600, Pavir.2KG455700, Pavir.5NG258400, Pavir.9NG792100, Pavir.6KG040100, Pavir.4NG144800, Pavir.1KG493300, Pavir.8KG285200, Pavir.7KG369600, Pavir.3NG278000, Pavir.7KG078800, Pavir.2NG628700, Pavir.9NG273100, Pavir.9NG628800, Pavir.6KG263400, Pavir.2KG420300, Pavir.5NG500100, Pavir.7NG083700,
Pavir.3NG116300, Pavir.7NG349500, Pavir.3KG436800, Pavir.6NG327100, Pavir.9NG558600, Pavir.6KG377700, Pavir.5KG067800, Pavir.5KG168900, Pavir.5NG159400, Pavir.4KG344200, Pavir.6KG208700, Pavir.1NG173200, Pavir.5NG627400, Pavir.5KG451900, Pavir.8KG206500, Pavir.7NG007900, Pavir.9NG438800, Pavir.2NG032500, Pavir.4NG241200, Pavir.5NG597200, Pavir.5KG289800, Pavir.3KG033300, Pavir.8NG320700, Pavir.5NG193900, Pavir.4NG300500,
Pavir.1KG289700, Pavir.3NG226800, Pavir.J330200, Pavir.J043800, Pavir.J671300, Pavir.4NG264400, Pavir.3KG400300, Pavir.1NG010500, Pavir.5KG082400, Pavir.7NG309800, Pavir.9KG104200, Pavir.9NG061200, Pavir.1KG314600, Pavir.8KG274800, Pavir.9NG292000, Pavir.8KG258100, Pavir.J329400, Pavir.2NG287100, Pavir.3KG479500, Pavir.2NG391500, Pavir.9KG535800, Pavir.J407300, Pavir.9NG584700, Pavir.3KG311100, Pavir.3KG203400,
Pavir.5NG295700, Pavir.7NG235900, Pavir.2KG269400, Pavir.8KG283200, Pavir.9NG132500, Pavir.3KG043300, Pavir.2NG496900, Pavir.8NG254500, Pavir.6KG391000, Pavir.1NG496400, Pavir.9NG235400, Pavir.6KG078200, Pavir.1KG334300, Pavir.6KG314400, Pavir.9KG181600, Pavir.5NG464600, Pavir.4KG404000, Pavir.9NG005200, Pavir.9NG535800, Pavir.9KG505500, Pavir.7KG054300, Pavir.2NG555900, Pavir.J640300, Pavir.5KG763300, Pavir.8KG352600,
Pavir.8KG026900, Pavir.1NG399500, Pavir.7NG288700, Pavir.9NG032700, Pavir.2NG395800, Pavir.3NG301700, Pavir.9NG314000, Pavir.7NG022400, Pavir.5NG239300, Pavir.J190100, Pavir.3KG370600, Pavir.5KG691600, Pavir.4KG044400, Pavir.8NG180500, Pavir.4NG014500, Pavir.4KG061400, Pavir.J372300, Pavir.5NG124100, Pavir.4KG200500, Pavir.2NG056100, Pavir.6NG360500, Pavir.5NG464900, Pavir.J211500, Pavir.3KG516700, Pavir.J041300,
Pavir.5KG305800, Pavir.4NG139500, Pavir.9KG011500, Pavir.1NG252500, Pavir.3NG255700, Pavir.2KG559200, Pavir.2NG158500, Pavir.2NG091200, Pavir.9NG491400, Pavir.1KG138800, Pavir.J159800, Pavir.J393000, Pavir.4NG344500, Pavir.5KG472300, Pavir.8KG181000, Pavir.1KG491600, Pavir.4NG047200, Pavir.5KG286900, Pavir.J504100, Pavir.9KG580300, Pavir.1NG194000, Pavir.6KG325800, Pavir.4NG321900, Pavir.5KG014200, Pavir.9KG067200,
Pavir.4KG411800, Pavir.3KG458100, Pavir.1NG110500, Pavir.9NG056200, Pavir.1KG034100, Pavir.2NG376200, Pavir.9NG532800, Pavir.1KG426500, Pavir.J382500, Pavir.5NG456900, Pavir.9NG288200, Pavir.8NG125700, Pavir.9NG063900, Pavir.9NG340100, Pavir.9KG601900, Pavir.6NG335500, Pavir.2KG079300, Pavir.6KG274500, Pavir.9NG089500, Pavir.3NG006700, Pavir.9NG100100, Pavir.2NG491600, Pavir.2NG106200, Pavir.J047300, Pavir.J658500,
Pavir.J754300, Pavir.2KG376900, Pavir.3KG123500, Pavir.9NG848500, Pavir.J593100, Pavir.6NG112100, Pavir.4NG225100, Pavir.6NG036200, Pavir.5KG614900, Pavir.5KG202700, Pavir.2NG562000, Pavir.9KG288700, Pavir.8NG094900, Pavir.7KG045300, Pavir.1KG438800, Pavir.9KG455700, Pavir.5NG132100, Pavir.4NG203700, Pavir.1KG306500, Pavir.4KG093200, Pavir.J396900, Pavir.8NG320000, Pavir.8NG298400, Pavir.8NG285600, Pavir.2KG144800,
Pavir.3NG031100, Pavir.8KG078600, Pavir.7KG290900, Pavir.5KG337800, Pavir.4NG319800, Pavir.7KG265000, Pavir.9KG400800, Pavir.2NG437100, Pavir.3KG365600, Pavir.5KG405500, Pavir.1KG159600, Pavir.2NG307300, Pavir.5NG484900, Pavir.2KG463200, Pavir.9NG117600, Pavir.5NG038800, Pavir.2KG434400, Pavir.J668800, Pavir.9KG103700, Pavir.J106300, Pavir.J652700, Pavir.2NG498900, Pavir.9KG035000, Pavir.J744400, Pavir.5KG737100,
Pavir.4KG032600, Pavir.9KG020100, Pavir.2KG131500, Pavir.3KG294600, Pavir.3KG056700, Pavir.9KG342900, Pavir.1KG305800, Pavir.6NG241600, Pavir.9KG211100, Pavir.9KG136900, Pavir.9KG422300, Pavir.1NG289000, Pavir.1KG309300, Pavir.7KG187900, Pavir.4KG093100, Pavir.9NG836600, Pavir.8NG207900, Pavir.9NG818500, Pavir.3KG181900, Pavir.7KG123300, Pavir.3KG568200, Pavir.6NG226900, Pavir.7NG375900, Pavir.4NG193200, Pavir.9NG408900,
Pavir.9NG071900, Pavir.5NG205500, Pavir.9NG819400, Pavir.1KG089400, Pavir.3KG318600, Pavir.3KG069700, Pavir.4KG177700, Pavir.9KG017800, Pavir.6KG039500, Pavir.5KG145000, Pavir.J008000, Pavir.2KG100100, Pavir.4NG169300, Pavir.2NG012100, Pavir.7NG380700, Pavir.7NG020400, Pavir.8KG053600, Pavir.9KG224800, Pavir.5NG561100, Pavir.J720000, Pavir.J453900, Pavir.7NG035900, Pavir.5NG156800, Pavir.3NG117600, Pavir.5KG405100,
Pavir.8KG137500, Pavir.5KG424700, Pavir.6NG188900, Pavir.7KG329600, Pavir.5KG497300, Pavir.2KG451500, Pavir.9NG513900, Pavir.4NG073900, Pavir.2NG022600, Pavir.2KG504900, Pavir.J655900, Pavir.1KG277700, Pavir.5NG033100, Pavir.9KG048700, Pavir.5KG677300, Pavir.1KG076800, Pavir.4KG232800, Pavir.9NG191000, Pavir.4KG344900, Pavir.5KG350400, Pavir.6NG097300, Pavir.7NG248800, Pavir.3KG057600, Pavir.8KG246000, Pavir.7NG196700,
Pavir.7NG041600, Pavir.J081300, Pavir.9KG577000, Pavir.9NG056500, Pavir.7NG214000, Pavir.5NG358400, Pavir.5NG004600, Pavir.3KG289800, Pavir.9NG225900, Pavir.6KG373900, Pavir.3KG518100, Pavir.5KG482000, Pavir.1NG186800, Pavir.2NG185400, Pavir.8KG288000, Pavir.1KG171800, Pavir.1KG117100, Pavir.3KG126300, Pavir.J064800, Pavir.3KG200000, Pavir.4NG221500, Pavir.J121300, Pavir.4KG103100, Pavir.9NG181500, Pavir.4KG159800,
Pavir.5KG292900, Pavir.2KG121200, Pavir.2NG319800, Pavir.5NG602000, Pavir.2KG357800, Pavir.7NG363000, Pavir.4NG190300, Pavir.5KG388200, Pavir.7KG293300, Pavir.J280200, Pavir.9NG534800, Pavir.5NG030300, Pavir.9KG503500, Pavir.5KG109300, Pavir.1NG515600, Pavir.1NG179800, Pavir.3NG169700, Pavir.1NG061400, Pavir.7KG295400, Pavir.1NG501500, Pavir.3NG196600, Pavir.4NG194900, Pavir.7NG029600, Pavir.7KG178800, Pavir.9KG450100,
Pavir.5KG003400, Pavir.5NG567800, Pavir.5NG214000, Pavir.9KG523000, Pavir.1KG512800, Pavir.1KG241200, Pavir.7KG376000, Pavir.9NG579200, Pavir.2KG243100, Pavir.7NG113100, Pavir.2KG475500, Pavir.2KG193300, Pavir.J276300, Pavir.J021600, Pavir.2KG418600, Pavir.9KG369100, Pavir.3NG164400, Pavir.4KG205600, Pavir.5KG716500, Pavir.2KG016500, Pavir.J447100, Pavir.1KG368100, Pavir.J262100, Pavir.9KG064500, Pavir.9NG140700,
Pavir.4NG099900, Pavir.1KG309400, Pavir.4KG305000, Pavir.5NG285200, Pavir.1NG352700, Pavir.2KG476500, Pavir.5NG427700, Pavir.7KG033300, Pavir.6NG102300, Pavir.5KG070900, Pavir.1KG307700, Pavir.9KG129300, Pavir.5NG590900, Pavir.3NG263700, Pavir.5KG335600, Pavir.2NG015900, Pavir.J786300, Pavir.6KG323600, Pavir.7NG229900, Pavir.2KG563900, Pavir.5KG491000, Pavir.1KG274900, Pavir.5KG354500, Pavir.3NG137400, Pavir.6NG135300,
Pavir.1KG085700, Pavir.9KG122500, Pavir.2NG002000, Pavir.5NG520100, Pavir.7NG368000, Pavir.4KG343600, Pavir.J223400, Pavir.1KG317800, Pavir.3NG098400, Pavir.9KG344000, Pavir.5NG086800, Pavir.1KG518300, Pavir.6KG266700, Pavir.3NG102700, Pavir.1NG028000, Pavir.2KG234000, Pavir.2NG434600, Pavir.5NG384400, Pavir.5NG102000, Pavir.J476900, Pavir.1NG311600, Pavir.6NG267200, Pavir.5KG559200, Pavir.1KG249400, Pavir.J627100,
Pavir.9NG469400, Pavir.7KG146800, Pavir.3KG499500, Pavir.4NG214900, Pavir.1NG219800, Pavir.2KG520300, Pavir.9KG349100, Pavir.9NG749400, Pavir.J582800, Pavir.1NG526100, Pavir.5KG334100, Pavir.9KG114600, Pavir.4KG349500, Pavir.2NG327700, Pavir.5KG285100, Pavir.9NG708100, Pavir.8NG007100, Pavir.5NG031600, Pavir.5NG531700, Pavir.3NG300600, Pavir.3KG148200, Pavir.2KG581200, Pavir.7NG189600, Pavir.1KG166500, Pavir.3NG061400,
Pavir.J482800, Pavir.6KG236800, Pavir.7KG262700, Pavir.4NG181700, Pavir.1KG312500, Pavir.9KG632300, Pavir.5NG091200, Pavir.2NG412700, Pavir.8KG008800, Pavir.8KG294400, Pavir.9KG050700, Pavir.2NG104900, Pavir.1KG314200, Pavir.7KG131100, Pavir.9KG175700, Pavir.J090600, Pavir.9NG737500, Pavir.1NG056600, Pavir.J124500, Pavir.4KG218000, Pavir.6KG042700, Pavir.1KG069600, Pavir.7NG061800, Pavir.9NG508200, Pavir.2NG113600,
Pavir.1KG355000, Pavir.3KG258800, Pavir.1KG269500, Pavir.6NG306600, Pavir.3NG110300, Pavir.9KG405800, Pavir.2NG598600, Pavir.4KG045200, Pavir.6KG208800, Pavir.1NG372700, Pavir.6KG028200, Pavir.J101300, Pavir.9NG528600, Pavir.5KG314500, Pavir.4KG225700, Pavir.5KG388800, Pavir.3NG253100, Pavir.4NG121900, Pavir.7NG020000, Pavir.9NG160300, Pavir.4KG153400, Pavir.1NG270300, Pavir.2KG350000, Pavir.7KG310400, Pavir.4NG139300,
Pavir.5NG301500, Pavir.5NG524400, Pavir.7NG167100, Pavir.3KG535500, Pavir.4NG141900, Pavir.1KG023800, Pavir.9NG649700, Pavir.6NG294900, Pavir.2KG489100, Pavir.3KG106200, Pavir.3KG424300, Pavir.9NG041700, Pavir.4NG079100, Pavir.5NG117100, Pavir.5NG129200, Pavir.4NG093300, Pavir.2NG336200, Pavir.5KG014600, Pavir.2KG029600, Pavir.9KG237800, Pavir.2NG475500, Pavir.5NG079600, Pavir.6KG123300, Pavir.4KG279200, Pavir.3NG041000,
Pavir.8NG288600, Pavir.6KG034700, Pavir.3KG321500, Pavir.5KG168800, Pavir.2NG304300, Pavir.2KG190500, Pavir.3KG057100, Pavir.6NG356700, Pavir.8KG242900, Pavir.4KG385400, Pavir.9NG363400, Pavir.7KG001800, Pavir.6NG314700, Pavir.1NG181100, Pavir.6KG017100, Pavir.8KG013800, Pavir.6KG092300, Pavir.6NG128000, Pavir.3NG173000, Pavir.4KG210300, Pavir.4KG408200, Pavir.2KG230000, Pavir.4KG019700, Pavir.8NG129200, Pavir.7NG437400,
Pavir.5KG583900, Pavir.3NG310400, Pavir.5KG487700, Pavir.6NG325600, Pavir.9KG583100, Pavir.5NG316400, Pavir.J062100, Pavir.9NG786600, Pavir.1KG215500, Pavir.9NG158700, Pavir.2KG227700, Pavir.1NG248600, Pavir.4NG173900, Pavir.9NG506100, Pavir.8KG234400, Pavir.9NG853200, Pavir.8KG127100, Pavir.7NG199400, Pavir.5KG746300, Pavir.9NG627000, Pavir.4KG235000, Pavir.6NG167900, Pavir.8NG206300, Pavir.4NG036800, Pavir.9NG687100,
Pavir.5NG149300, Pavir.3KG140800, Pavir.6NG059500, Pavir.4NG027700, Pavir.1KG155900, Pavir.7KG119500, Pavir.5KG408900, Pavir.2NG133400, Pavir.3NG239600, Pavir.8KG390900, Pavir.7KG072800, Pavir.5KG537900, Pavir.5NG110600, Pavir.9KG313600, Pavir.7NG008700, Pavir.6NG173300, Pavir.2KG184400, Pavir.5KG423400, Pavir.6NG181600, Pavir.7NG087700, Pavir.1KG301900, Pavir.J690900, Pavir.1KG100200, Pavir.9KG059500, Pavir.1KG284600,
Pavir.5KG626400, Pavir.6KG311200, Pavir.9NG439700, Pavir.2NG048900, Pavir.9KG006800, Pavir.7KG129000, Pavir.7KG235200, Pavir.9KG450500, Pavir.5NG238100, Pavir.9KG353600, Pavir.8KG321000, Pavir.3KG331600, Pavir.5NG171800, Pavir.6NG135800, Pavir.9NG028100, Pavir.7NG031300, Pavir.6KG307400, Pavir.8NG076700, Pavir.8KG074500, Pavir.2KG028300, Pavir.3KG445000, Pavir.5NG239400, Pavir.6KG029000, Pavir.2NG149200, Pavir.3KG186500,
Pavir.3KG322600, Pavir.1KG392600, Pavir.5NG339800, Pavir.4NG187200, Pavir.9KG591500, Pavir.2KG150400, Pavir.2KG186000, Pavir.6NG189000, Pavir.8KG386700, Pavir.9KG129700, Pavir.7KG024400, Pavir.6KG002600, Pavir.5NG528100, Pavir.7NG015100, Pavir.9NG527200, Pavir.6KG160700, Pavir.9NG128300, Pavir.3KG407000, Pavir.8NG019900, Pavir.J637000, Pavir.1KG414800, Pavir.8NG047500, Pavir.2NG558600, Pavir.8NG001600, Pavir.1NG000600,
Pavir.5NG424800, Pavir.8KG269400, Pavir.4KG233700, Pavir.9NG341600, Pavir.2NG011100, Pavir.2KG569100, Pavir.6NG085500, Pavir.9NG759800, Pavir.8KG095600, Pavir.9KG415500, Pavir.9KG299900, Pavir.5KG092400, Pavir.1KG120100, Pavir.9NG162600, Pavir.8NG199200, Pavir.5KG078400, Pavir.2NG636800, Pavir.9KG375000, Pavir.4NG228700, Pavir.4KG362100, Pavir.J682800, Pavir.4KG171600, Pavir.8NG179300, Pavir.5NG211200, Pavir.9NG269400,
Pavir.7NG086400, Pavir.5KG163600, Pavir.7KG112000, Pavir.2NG309500, Pavir.7KG105300, Pavir.9KG564800, Pavir.J492900, Pavir.7KG272300, Pavir.6KG243800, Pavir.J174400, Pavir.2KG578600, Pavir.7KG421600, Pavir.9KG652300, Pavir.9NG045100, Pavir.5NG366500, Pavir.5NG551300, Pavir.J146700, Pavir.3KG394800, Pavir.2KG465500, Pavir.2NG407200, Pavir.9NG030200, Pavir.1KG335100, Pavir.5KG241200, Pavir.5KG664200, Pavir.5KG400800,
Pavir.3NG237200, Pavir.7KG077700, Pavir.J675700, Pavir.4KG355400, Pavir.9KG168300, Pavir.5KG071600, Pavir.J479700, Pavir.5KG415700, Pavir.1KG316100, Pavir.6NG124600, Pavir.5NG147800, Pavir.5KG435900, Pavir.7KG327800, Pavir.2NG581200, Pavir.4NG086900, Pavir.1KG274100, Pavir.2NG381300, Pavir.9NG019600, Pavir.9NG532400, Pavir.5KG619400, Pavir.4NG346300, Pavir.7KG354100, Pavir.5NG450800, Pavir.2KG074000, Pavir.4NG198900,
Pavir.5NG141600, Pavir.9KG442900, Pavir.1NG153500, Pavir.9KG199400, Pavir.8KG220400, Pavir.5NG303400, Pavir.2NG394300, Pavir.6KG089900, Pavir.4KG395600, Pavir.1NG112000, Pavir.1KG549900, Pavir.J373900, Pavir.2KG415900, Pavir.9NG490200, Pavir.9KG204600, Pavir.3NG270200, Pavir.J617700, Pavir.5KG280300, Pavir.3NG011900, Pavir.5NG625800, Pavir.9NG134500, Pavir.J276900, Pavir.9KG421400, Pavir.8NG271800, Pavir.1NG112100,
Pavir.8NG240300, Pavir.1KG340200, Pavir.6KG371000, Pavir.9NG310000, Pavir.5NG465100, Pavir.1KG156300, Pavir.J738800, Pavir.9NG541200, Pavir.5KG355600, Pavir.4NG166900, Pavir.1KG248400, Pavir.3KG322800, Pavir.6KG389100, Pavir.9NG181300, Pavir.4KG407800, Pavir.5NG596300, Pavir.5KG064700, Pavir.4KG083200, Pavir.9KG411600, Pavir.1NG450400, Pavir.J649800, Pavir.J092500, Pavir.1NG383400, Pavir.6KG314500, Pavir.J027500,
Pavir.7KG012500, Pavir.6NG233200, Pavir.3NG032200, Pavir.7NG355300, Pavir.2KG478600, Pavir.9NG233100, Pavir.6NG266400, Pavir.2KG437000, Pavir.7NG366000, Pavir.2KG454600, Pavir.2KG459900, Pavir.3KG235800, Pavir.2KG260800, Pavir.6NG247200, Pavir.6KG188300, Pavir.9NG654600, Pavir.5NG245800, Pavir.9KG509400, Pavir.2NG027600, Pavir.2KG368900, Pavir.1NG371600, Pavir.9NG406200, Pavir.9NG387300, Pavir.7NG371800, Pavir.4NG078900,
Pavir.9NG469300, Pavir.4KG410300, Pavir.5KG343100, Pavir.6KG148600, Pavir.8KG088400, Pavir.7KG338700, Pavir.8KG381200, Pavir.3NG176100, Pavir.1NG516500, Pavir.2NG493900, Pavir.1KG176500, Pavir.9KG507000, Pavir.2KG191600, Pavir.2NG261800, Pavir.J485700, Pavir.7KG137400, Pavir.1KG341800, Pavir.4NG288200, Pavir.7NG363900, Pavir.5NG148200, Pavir.6KG153200, Pavir.5NG184700, Pavir.9NG297200, Pavir.5NG537100, Pavir.4NG281000,
Pavir.2NG126700, Pavir.5KG602300, Pavir.7KG420600, Pavir.8KG299800, Pavir.2NG155500, Pavir.5KG506200, Pavir.9NG041500, Pavir.8KG370300, Pavir.2NG082000, Pavir.1NG091200, Pavir.5KG589900, Pavir.J720600, Pavir.J154400, Pavir.8NG044700, Pavir.5KG683100, Pavir.5NG562400, Pavir.9KG444500, Pavir.6KG417500, Pavir.3KG557400, Pavir.2NG550200, Pavir.4NG151800, Pavir.7KG242800, Pavir.5NG058800, Pavir.8KG274500, Pavir.9NG628500,
Pavir.2KG346600, Pavir.J774400, Pavir.4KG216500, Pavir.3NG321100, Pavir.2NG381000, Pavir.5NG427800, Pavir.2NG179600, Pavir.1NG043100, Pavir.8KG156000, Pavir.3KG504700, Pavir.2NG206700, Pavir.8KG091700, Pavir.6NG148400, Pavir.2KG493000, Pavir.2KG276300, Pavir.5NG560600, Pavir.6KG074100, Pavir.9NG090900, Pavir.1KG436200, Pavir.7NG247000, Pavir.1NG554600, Pavir.6NG340300, Pavir.2NG483100, Pavir.2KG296900, Pavir.3KG169000,
Pavir.7NG252600, Pavir.7KG179300, Pavir.3KG346000, Pavir.3NG285700, Pavir.9KG206100, Pavir.5NG474400, Pavir.2KG251500, Pavir.7KG158500, Pavir.9KG466500, Pavir.1NG391700, Pavir.8NG128500, Pavir.1KG082500, Pavir.9KG353400, Pavir.7KG382300, Pavir.2NG389500, Pavir.2KG139900, Pavir.J720400, Pavir.5KG593600, Pavir.9NG271900, Pavir.4NG196400, Pavir.7NG197700, Pavir.3NG054500, Pavir.3KG277600, Pavir.1NG009600, Pavir.3NG187900,
Pavir.9KG079300, Pavir.5NG157300, Pavir.6KG138100, Pavir.4NG129700, Pavir.1KG475500, Pavir.1KG517600, Pavir.5NG409300, Pavir.3KG573200, Pavir.3NG238300, Pavir.J050400, Pavir.2NG319300, Pavir.7NG399600, Pavir.9NG054800, Pavir.4KG078000, Pavir.8KG238900, Pavir.7NG240000, Pavir.2NG622000, Pavir.4KG375100, Pavir.J037100, Pavir.J499100, Pavir.4NG039700, Pavir.5KG050700, Pavir.7NG037400, Pavir.9NG585600, Pavir.2NG417300,
Pavir.5NG460700, Pavir.8KG236300, Pavir.9NG760900, Pavir.6NG138000, Pavir.3KG244600, Pavir.2KG134300, Pavir.1KG480600, Pavir.7NG419000, Pavir.2KG123300, Pavir.J100100, Pavir.8NG315400, Pavir.3NG135300, Pavir.3NG006500, Pavir.1KG009000, Pavir.8NG141900, Pavir.9NG698600, Pavir.2NG182200, Pavir.4NG002500, Pavir.6NG297300, Pavir.6NG214200, Pavir.9KG291500, Pavir.1NG391600, Pavir.3KG417900, Pavir.3KG443600, Pavir.4KG267800,
Pavir.J231900, Pavir.J351000, Pavir.5KG422100, Pavir.9NG105700, Pavir.1NG130000, Pavir.1NG530900, Pavir.3KG371700, Pavir.9NG479100, Pavir.1NG185300, Pavir.J074300, Pavir.1KG374100, Pavir.9NG516000, Pavir.7KG379900, Pavir.1KG339500, Pavir.4KG198300, Pavir.1KG553000, Pavir.8NG217000, Pavir.3KG202000, Pavir.7NG170500, Pavir.J496700, Pavir.4KG064900, Pavir.3KG092400, Pavir.6KG164100, Pavir.1NG239800, Pavir.7NG337000,
Pavir.6KG029800, Pavir.6NG342200, Pavir.8KG157900, Pavir.5NG294600, Pavir.2NG646200, Pavir.8KG003000, Pavir.J189700, Pavir.3NG025000, Pavir.1NG316300, Pavir.7KG361400, Pavir.7KG432800, Pavir.9KG584300, Pavir.4KG280400, Pavir.4NG132500, Pavir.1NG381300, Pavir.6NG299000, Pavir.2NG292300, Pavir.2KG590000, Pavir.1NG205700, Pavir.2NG648300, Pavir.2NG107500, Pavir.1NG269100, Pavir.2NG538600, Pavir.J294500, Pavir.1NG334000,
Pavir.7KG343200, Pavir.5KG369900, Pavir.2NG048400, Pavir.3NG150300, Pavir.1NG371700, Pavir.1KG128600, Pavir.6KG169100, Pavir.1KG062000, Pavir.5KG082800, Pavir.2KG135100, Pavir.9NG734600, Pavir.3KG464800, Pavir.8KG015000, Pavir.9NG596000, Pavir.1KG355200, Pavir.7KG327600, Pavir.3KG114200, Pavir.6KG325400, Pavir.1NG506100, Pavir.5NG457600, Pavir.3NG125600, Pavir.1KG011900, Pavir.3KG404300, Pavir.1KG162500, Pavir.9KG639500,
Pavir.1NG309900, Pavir.6KG023200, Pavir.7KG005400, Pavir.4NG242700, Pavir.2NG175400, Pavir.1NG115600, Pavir.8KG163100, Pavir.6KG331400, Pavir.9KG052500, Pavir.5KG453500, Pavir.5NG164000, Pavir.9NG164100, Pavir.2NG390300, Pavir.1KG515400, Pavir.8KG332000, Pavir.J531100, Pavir.6NG202600, Pavir.9NG142100, Pavir.9NG469000, Pavir.9KG110400, Pavir.7KG429100, Pavir.J650300, Pavir.6NG082800, Pavir.7NG129300, Pavir.6NG197100,
Pavir.9NG544100, Pavir.3KG375600, Pavir.9NG308200, Pavir.9NG435300, Pavir.3KG210100, Pavir.4NG110500, Pavir.7NG186500, Pavir.2NG270400, Pavir.2KG574700, Pavir.1NG153100, Pavir.2KG118300, Pavir.4NG206700, Pavir.7NG402800, Pavir.6NG161600, Pavir.5NG226400, Pavir.J616600, Pavir.1NG077900, Pavir.2NG484900, Pavir.3KG352600, Pavir.4NG088900, Pavir.3KG153600, Pavir.2KG229300, Pavir.9NG621500, Pavir.4KG335500, Pavir.5KG097300,
Pavir.8KG170000, Pavir.5KG396600, Pavir.J421500, Pavir.5KG249300, Pavir.9NG166700, Pavir.9KG034800, Pavir.J558200, Pavir.1NG019200, Pavir.7NG043500, Pavir.1KG095700, Pavir.J143600, Pavir.6KG383100, Pavir.8NG297200, Pavir.7KG314300, Pavir.6KG149000, Pavir.9NG509600, Pavir.8KG215400, Pavir.4KG137100, Pavir.4KG201400, Pavir.8NG063900, Pavir.7KG392200, Pavir.9NG156600, Pavir.2KG448200, Pavir.4NG192200, Pavir.1NG318600,
Pavir.1NG113300, Pavir.1NG002000, Pavir.3NG273900, Pavir.3NG017000, Pavir.3KG280200, Pavir.4NG163600, Pavir.7KG178600, Pavir.6KG338700, Pavir.1NG200900, Pavir.4KG325800, Pavir.8KG397800, Pavir.2NG650200, Pavir.9KG200600, Pavir.8NG311400, Pavir.7KG146000, Pavir.9NG562900, Pavir.5NG182800, Pavir.8NG114200, Pavir.8KG031300, Pavir.J700600, Pavir.7NG443200, Pavir.5KG027600, Pavir.7KG343000, Pavir.5NG263100, Pavir.5NG063800,
Pavir.9NG405400, Pavir.6NG072700, Pavir.1NG175800, Pavir.4KG052000, Pavir.1NG070900, Pavir.5NG533000, Pavir.9NG307000, Pavir.9NG491700, Pavir.9KG556400, Pavir.6NG011600, Pavir.2NG134300, Pavir.4NG163400, Pavir.J548700, Pavir.2KG491700, Pavir.3KG066700, Pavir.J773400, Pavir.3KG472700, Pavir.2NG285900, Pavir.1NG065900, Pavir.4KG259200, Pavir.9KG359600, Pavir.5NG044000, Pavir.3KG263300, Pavir.3KG214900, Pavir.2KG045800,
Pavir.1KG140300, Pavir.4NG020400, Pavir.9KG073000, Pavir.4KG317600, Pavir.4KG400800, Pavir.5KG515100, Pavir.9NG104500, Pavir.3KG184900, Pavir.2KG413400, Pavir.3KG302400, Pavir.J165200, Pavir.9NG251100, Pavir.8KG147600, Pavir.5NG633000, Pavir.6KG347900, Pavir.2NG515200, Pavir.8KG231200, Pavir.3KG376100, Pavir.9KG081400, Pavir.J600300, Pavir.1KG111400, Pavir.2NG165300, Pavir.2NG440300, Pavir.1KG334900, Pavir.7KG121500,
Pavir.5NG244200, Pavir.7NG120100, Pavir.6KG095700, Pavir.4KG406000, Pavir.7NG097600, Pavir.1NG118800, Pavir.5KG151900, Pavir.1NG080700, Pavir.1NG441400, Pavir.9NG618600, Pavir.1NG521500, Pavir.4KG389000, Pavir.9KG323400, Pavir.6NG055300, Pavir.4KG314300, Pavir.5KG128400, Pavir.9NG334100, Pavir.7NG346400, Pavir.7KG259100, Pavir.9NG791000, Pavir.9KG203400, Pavir.3NG278800, Pavir.9NG766400, Pavir.9NG637800, Pavir.2KG114300,
Pavir.1KG092300, Pavir.3NG298500, Pavir.6KG075400, Pavir.J486400, Pavir.8KG257800, Pavir.3KG456000, Pavir.J747000, Pavir.9NG330300, Pavir.5KG127000, Pavir.4KG318400, Pavir.9KG445300, Pavir.J473800, Pavir.7KG310900, Pavir.7NG124100, Pavir.5KG343400, Pavir.6KG109100, Pavir.5KG488900, Pavir.1KG143700, Pavir.8KG142700, Pavir.6KG316100, Pavir.2NG233700, Pavir.J513500, Pavir.4KG353200, Pavir.2NG333700, Pavir.8NG191000,
Pavir.5KG721800, Pavir.2KG451800, Pavir.9KG489800, Pavir.5NG646500, Pavir.7KG075800, Pavir.8NG129100, Pavir.7KG020200, Pavir.5NG544300, Pavir.6KG136800, Pavir.9KG474600, Pavir.9KG097500, Pavir.6KG313700, Pavir.1KG176900, Pavir.2NG242800, Pavir.3KG458500, Pavir.5KG078300, Pavir.8KG211000, Pavir.6KG214900, Pavir.5KG724200, Pavir.8KG163500, Pavir.4NG303100, Pavir.9NG175900, Pavir.J165700, Pavir.3KG172900, Pavir.5KG154900
